Organism: Hyphomonas neptunium ATCC 15444. Proteins placed by automatic annotation (unreviewed entries).

Member: anhydro-N-acetylmuramic acid kinase (EC 2.7.1.170). Genes: anmK (HNE_2624, Q0BYY0)
  1,6-anhydro-N-acetyl-beta-muramate + ATP + H2O = N-acetyl-D-muramate 6-phosphate + ADP + H(+) [RHEA:24952]

Pathway: peptidoglycan recycling (cell wall biogenesis) in Hyphomonas neptunium ATCC 15444.
